EMBL GEMs Izhakiella capsodis N6PO6: Pentose phosphate pathway
Organism: Izhakiella capsodis N6PO6
11 reactions and 12 genes.
The model file names no subsystems; reactions are grouped by the subsystem or pathway that their identifiers have in BiGG, VMH, KEGG or MetaCyc, so a group may be only a fragment of its pathway.

1. 2-dehydro-3-deoxy-phosphogluconate aldolase (EDA), EC 4.1.2.55
   2-Dehydro-3-deoxy-D-gluconate 6-phosphate => Glyceraldehyde 3-phosphate + Pyruvate  (cytosol)
   Genes: WP_092878518.1

2. Transaldolase (TALA), EC 2.2.1.2
   Glyceraldehyde 3-phosphate + Sedoheptulose 7-phosphate <=> D-Erythrose 4-phosphate + D-Fructose 6-phosphate  (cytosol)
   Genes: WP_092876074.1 or WP_092876506.1

3. Sedoheptulose 1,7-bisphosphate D-glyceraldehyde-3-phosphate-lyase (FBA3), EC 4.1.2.13
   Sedoheptulose 1,7-bisphosphate <=> Dihydroxyacetone phosphate + D-Erythrose 4-phosphate  (cytosol)
   Genes: WP_092875639.1

4. Transketolase (TKT2), EC 2.2.1.1
   D-Erythrose 4-phosphate + D-Xylulose 5-phosphate <=> D-Fructose 6-phosphate + Glyceraldehyde 3-phosphate  (cytosol)
   Genes: WP_092875632.1 or WP_092876072.1

5. Transketolase (TKT1), EC 2.2.1.1
   Alpha-D-Ribose 5-phosphate + D-Xylulose 5-phosphate <=> Glyceraldehyde 3-phosphate + Sedoheptulose 7-phosphate  (cytosol)
   Genes: WP_092875632.1 or WP_092876072.1

6. Phosphofructokinase (s7p) (PFK_3), EC 2.7.1.11
   ATP + Sedoheptulose 7-phosphate => ADP + H+ + Sedoheptulose 1,7-bisphosphate  (cytosol)
   Genes: WP_092879276.1

7. Glucose 6-phosphate dehydrogenase (G6PDH2r), EC 1.1.1.49
   D-Glucose 6-phosphate + Nicotinamide adenine dinucleotide phosphate <=> 6-phospho-D-glucono-1,5-lactone + H+ + Nicotinamide adenine dinucleotide phosphate - reduced  (cytosol)
   Genes: WP_092878520.1

8. 6-phosphogluconolactonase (PGL), EC 3.1.1.31
   6-phospho-D-glucono-1,5-lactone + H2O => 6-Phospho-D-gluconate + H+  (cytosol)
   Genes: WP_092873687.1

9. Phosphogluconate dehydrogenase (GND), EC 1.1.1.44
   6-Phospho-D-gluconate + Nicotinamide adenine dinucleotide phosphate => CO2 + Nicotinamide adenine dinucleotide phosphate - reduced + D-Ribulose 5-phosphate  (cytosol)
   Genes: WP_092877586.1

10. Ribulose 5-phosphate 3-epimerase (RPE), EC 5.1.3.1
   D-Ribulose 5-phosphate <=> D-Xylulose 5-phosphate  (cytosol)
   Genes: WP_092878249.1

11. Ribose-5-phosphate isomerase (RPI), EC 5.3.1.6
   Alpha-D-Ribose 5-phosphate <=> D-Ribulose 5-phosphate  (cytosol)
   Genes: WP_092876161.1